EMBL GEMs Denitrovibrio acetiphilus DSM 12809: Valine, leucine, and isoleucine metabolism
Organism: Denitrovibrio acetiphilus DSM 12809
15 reactions and 11 genes.
The model file names no subsystems; reactions are grouped by the subsystem or pathway that their identifiers have in BiGG, VMH, KEGG or MetaCyc, so a group may be only a fragment of its pathway.

reaction | equation | compartment | EC | gene rule | PMID
ACLS: Acetolactate synthase | H+ + 2 Pyruvate -> (S)-2-Acetolactate + CO2 | cytosol | 2.2.1.6 | (WP_013009758.1 and WP_013009759.1) or (WP_013009758.1 and WP_013011150.1) | -
KARA1: Ketol-acid reductoisomerase (2,3-dihydroxy-3-methylbutanoate) | (R)-2,3-Dihydroxy-3-methylbutanoate + NADP+ <-> (S)-2-Acetolactate + H+ + NADPH | cytosol | 1.1.1.86 | WP_013009760.1 | -
DHAD1: Dihydroxy-acid dehydratase (2,3-dihydroxy-3-methylbutanoate) | (R)-2,3-Dihydroxy-3-methylbutanoate -> 3-Methyl-2-oxobutanoate + H2O | cytosol | 4.2.1.9 | WP_013009757.1 | -
IPPS: 2-isopropylmalate synthase | 3-Methyl-2-oxobutanoate + Acetyl-CoA + H2O -> 3-Carboxy-3-hydroxy-4-methylpentanoate + CoA + H+ | cytosol | 2.3.3.13 | WP_013009813.1 | -
IPPMIb: 2-isopropylmalate hydratase | 2-Isopropylmaleate + H2O <-> 3-Carboxy-3-hydroxy-4-methylpentanoate | cytosol | 4.2.1.33 | WP_013012054.1 and WP_013012055.1 | -
VALTA: Valine transaminase | 2-Oxoglutarate + L-Valine <-> 3-Methyl-2-oxobutanoate + L-Glutamate | cytosol | 2.6.1.6 | WP_013011212.1 | -
ILETA: Isoleucine transaminase | 2-Oxoglutarate + L-Isoleucine <-> (S)-3-Methyl-2-oxopentanoate + L-Glutamate | cytosol | 2.6.1.42 | WP_013011212.1 | -
LEUTA: Leucine transaminase | 2-Oxoglutarate + L-Leucine <-> 4-Methyl-2-oxopentanoate + L-Glutamate | cytosol | 2.6.1.67 | WP_013011212.1 | -
IPMD: 3-isopropylmalate dehydrogenase | 3-Carboxy-2-hydroxy-4-methylpentanoate + NAD+ -> 3-Carboxy-4-methyl-2-oxopentanoate + H+ + NADH | cytosol | 1.1.1.85 | WP_013010789.1 | -
OMCDC: 2-Oxo-4-methyl-3-carboxypentanoate decarboxylation | 3-Carboxy-4-methyl-2-oxopentanoate + H+ -> 4-Methyl-2-oxopentanoate + CO2 | cytosol | 1.1.1.85 | WP_013010789.1 (can also be spontaneous) | -
IPPMIa: 3-isopropylmalate dehydratase | 3-Carboxy-2-hydroxy-4-methylpentanoate <-> 2-Isopropylmaleate + H2O | cytosol | 4.2.1.33 | WP_013012054.1 and WP_013012055.1 | -
THRD_L: L-threonine deaminase | L-Threonine -> 2-Oxobutanoate + Ammonium | cytosol | 4.3.1.19 | WP_013011522.1 | -
ACHBS: 2-aceto-2-hydroxybutanoate synthase | 2-Oxobutanoate + H+ + Pyruvate -> (S)-2-Aceto-2-hydroxybutanoate + CO2 | cytosol | 2.2.1.6 | (WP_013009758.1 and WP_013009759.1) or (WP_013009758.1 and WP_013011150.1) | -
KARA2: Ketol-acid reductoisomerase (2-Acetolactate) | (S)-2-Aceto-2-hydroxybutanoate + H+ + NADPH <-> (R)-2,3-Dihydroxy-3-methylpentanoate + NADP+ | cytosol | 1.1.1.86 | WP_013009760.1 | -
DHAD2: Dihydroxy-acid dehydratase (2,3-dihydroxy-3-methylpentanoate) | (R)-2,3-Dihydroxy-3-methylpentanoate -> (S)-3-Methyl-2-oxopentanoate + H2O | cytosol | 4.2.1.9 | WP_013009757.1 | -

Genes: WP_013009758.1, WP_013009759.1, WP_013011150.1, WP_013009757.1, WP_013011212.1, WP_013010789.1, WP_013012054.1, WP_013012055.1, WP_013009813.1, WP_013009760.1, WP_013011522.1